A KEGG organism pathway
Organism: Filimonas lacunae (Prokaryotes > Bacteria > Bacteroidota > Filimonas)
Projected from a reference pathway through KEGG orthologs, so not all of it need apply to this organism.

## Reaction sequence 1
(1) D-Glucose 1-phosphate => dTDP-glucose. dTTP + D-Glucose 1-phosphate <=> Diphosphate + dTDP-glucose (R02328, EC 2.7.7.24). Catalysed by glucose-1-phosphate thymidylyltransferase: FLA_6275, FLA_6432.
(2) dTDP-glucose => dTDP-4-oxo-6-deoxy-D-glucose. dTDP-glucose <=> dTDP-4-oxo-6-deoxy-D-glucose + H2O (R06513, EC 4.2.1.46). Catalysed by dTDP-glucose 4,6-dehydratase: FLA_6270, FLA_0667.
(3) dTDP-4-oxo-6-deoxy-D-glucose <=> dTDP-4-dehydro-beta-L-rhamnose (R06514, EC 5.1.3.13). Catalysed by dTDP-4-dehydrorhamnose 3,5-epimerase: FLA_6271.
(4) dTDP-4-dehydro-beta-L-rhamnose => dTDP-L-rhamnose. dTDP-L-rhamnose + NADP+ <=> dTDP-4-dehydro-beta-L-rhamnose + NADPH + H+ (R02777, EC 1.1.1.133). Catalysed by dTDP-4-dehydrorhamnose reductase: FLA_4111, FLA_0669.

## Reaction sequence 2
(1) GDP-mannose => GDP-4-dehydro-6-deoxy-D-mannose. GDP-mannose <=> GDP-4-dehydro-6-deoxy-D-mannose + H2O (R00888, EC 4.2.1.47). Catalysed by GDPmannose 4,6-dehydratase: FLA_0267, FLA_6280.
(2) GDP-4-dehydro-6-deoxy-D-mannose => GDP-L-fucose. GDP-L-fucose + NADP+ <=> GDP-4-dehydro-6-deoxy-D-mannose + NADPH + H+ (R05692, EC 1.1.1.271). Catalysed by GDP-L-fucose synthase: FLA_0266.

## Reaction sequence 3 (genes listed for only part of it)
(1) UDP-N-acetyl-alpha-D-glucosamine => UDP-N-acetyl-2-amino-2-deoxy-D-glucuronate. UDP-N-acetyl-alpha-D-glucosamine + 2 NAD+ + H2O <=> UDP-N-acetyl-2-amino-2-deoxy-D-glucuronate + 2 NADH + 2 H+ (R00421, EC 1.1.1.136). Catalysed by UDP-N-acetyl-D-glucosamine/UDP-N-acetyl-D-galactosamine dehydrogenase: FLA_0668.
(2) UDP-N-acetyl-2-amino-2-deoxy-D-glucuronate <=> UDP-N-acetyl-D-galactosaminuronic acid. Reaction R08706. No gene is listed for this step.
(3) From the substrate of step 1: UDP-N-acetyl-alpha-D-glucosamine => UDP-N-acetyl-D-galactosamine. Reaction R00418. No gene is listed for this step.
(4) UDP-N-acetyl-D-galactosamine => UDP-N-acetyl-D-galactosaminuronic acid. UDP-N-acetyl-D-galactosamine + 2 NAD+ + H2O <=> UDP-N-acetyl-D-galactosaminuronic acid + 2 NADH + 2 H+ (R06894, EC 1.1.1.-). Catalysed by UDP-N-acetyl-D-glucosamine/UDP-N-acetyl-D-galactosamine dehydrogenase: FLA_0668.

## Further reactions
* UDP-glucose => UDP-glucuronate. UDP-glucose + H2O + 2 NAD+ <=> UDP-glucuronate + 2 NADH + 2 H+ (R00286, EC 1.1.1.22). Catalysed by UDPglucose 6-dehydrogenase: FLA_0283, FLA_0666.
* UDP-2-acetamido-2-deoxy-alpha-D-ribo-hex-3-uluronate => UDP-2-acetamido-3-amino-2,3-dideoxy-alpha-D-glucuronate. UDP-2-acetamido-2-deoxy-alpha-D-ribo-hex-3-uluronate + L-Glutamate <=> UDP-2-acetamido-3-amino-2,3-dideoxy-alpha-D-glucuronate + 2-Oxoglutarate (R10141, EC 2.6.1.98). Catalysed by UDP-2-acetamido-2-deoxy-ribo-hexuluronate aminotransferase: FLA_0665.
* D-Mannose 1-phosphate <=> GDP-mannose. GTP + D-Mannose 1-phosphate <=> Diphosphate + GDP-mannose (R00885, EC 2.7.7.13). Catalysed by mannose-1-phosphate guanylyltransferase: FLA_5781, FLA_1585.

## Other genes on the map
* FLA_5307: UDP-glucose 5-epimerase [K01784; EC 5.1.3.2]
* FLA_6221: UDP-galactopyranose mutase [K01854; EC 5.4.99.9]
* FLA_0541: mannose-6-phosphate isomerase [K01809; EC 5.3.1.8]
* FLA_1803: phosphomannomutase [K01840; EC 5.4.2.8]

The pathway described above: O-Antigen nucleotide sugar biosynthesis - Filimonas lacunae
KEGG pathway fln00541
Class: Metabolism > Glycan biosynthesis and metabolism

## Modules complete in this genome
* CMP-KDO biosynthesis, ribulose-5P => CMP-KDO (M00063)
* ADP-LDmanHep biosynthesis, sedoheptulose-7P => ADP-LDmanHep (M00064)
* dTDP-L-Rha biosynthesis, Glc-1P => dTDP-L-Rha (M00793)
* GDP-L-Fuc biosynthesis, GDP-Man => GDP-L-Fuc (M01016)
* GDP-DDmanHep biosynthesis, sedoheptulose-7P => GDP-DDmanHep (M01028)
